A KEGG organism pathway
Organism: Serratia odorifera (Prokaryotes > Bacteria > Enterobacteria > Serratia)
Derived from the reference map by orthology, which does not show that the pathway is active here.

Reactions
7-Methyl-3-oxo-6-octenoyl-CoA => 5-Methylhex-4-enoyl-CoA. 7-Methyl-3-oxo-6-octenoyl-CoA + CoA <=> 5-Methylhex-4-enoyl-CoA + Acetyl-CoA (R08091, EC 2.3.1.16). Catalysed by acetyl-CoA acyltransferase: fadA (NCTC11214_02056), fadI (NCTC11214_03296).
(2E)-5-Methylhexa-2,4-dienoyl-CoA => 3-Hydroxy-5-methylhex-4-enoyl-CoA. (2E)-5-Methylhexa-2,4-dienoyl-CoA + H2O <=> 3-Hydroxy-5-methylhex-4-enoyl-CoA (R08093, EC 4.2.1.17). Catalysed by enoyl-CoA hydratase: echA8 (NCTC11214_03719); 3-hydroxyacyl-CoA dehydrogenase / enoyl-CoA hydratase / 3-hydroxybutyryl-CoA epimerase: fadJ (NCTC11214_03297); 3-hydroxyacyl-CoA dehydrogenase / enoyl-CoA hydratase / 3-hydroxybutyryl-CoA epimerase / enoyl-CoA isomerase: fadB_2 (NCTC11214_02057).
3-Hydroxy-5-methylhex-4-enoyl-CoA => 5-Methyl-3-oxo-4-hexenoyl-CoA. 3-Hydroxy-5-methylhex-4-enoyl-CoA + NAD+ <=> 5-Methyl-3-oxo-4-hexenoyl-CoA + NADH + H+ (R08094, EC 1.1.1.35). Catalysed by 3-hydroxyacyl-CoA dehydrogenase / enoyl-CoA hydratase / 3-hydroxybutyryl-CoA epimerase: fadJ; 3-hydroxyacyl-CoA dehydrogenase / enoyl-CoA hydratase / 3-hydroxybutyryl-CoA epimerase / enoyl-CoA isomerase: fadB_2.
5-Methyl-3-oxo-4-hexenoyl-CoA => 3-Methylcrotonyl-CoA. 5-Methyl-3-oxo-4-hexenoyl-CoA + CoA <=> 3-Methylcrotonyl-CoA + Acetyl-CoA (R08095, EC 2.3.1.16). Catalysed by acetyl-CoA acyltransferase: fadA, fadI.
cis-2-Methyl-5-isopropylhexa-2,5-dienoyl-CoA => 3-Hydroxy-2,6-dimethyl-5-methylene-heptanoyl-CoA. cis-2-Methyl-5-isopropylhexa-2,5-dienoyl-CoA + H2O <=> 3-Hydroxy-2,6-dimethyl-5-methylene-heptanoyl-CoA (R06411, EC 4.2.1.17). Catalysed by enoyl-CoA hydratase: echA8; 3-hydroxyacyl-CoA dehydrogenase / enoyl-CoA hydratase / 3-hydroxybutyryl-CoA epimerase: fadJ; 3-hydroxyacyl-CoA dehydrogenase / enoyl-CoA hydratase / 3-hydroxybutyryl-CoA epimerase / enoyl-CoA isomerase: fadB_2.
trans-2-Methyl-5-isopropylhexa-2,5-dienoyl-CoA => 3-Hydroxy-2,6-dimethyl-5-methylene-heptanoyl-CoA. trans-2-Methyl-5-isopropylhexa-2,5-dienoyl-CoA + H2O <=> 3-Hydroxy-2,6-dimethyl-5-methylene-heptanoyl-CoA (R06412, EC 4.2.1.17). Catalysed by enoyl-CoA hydratase: echA8; 3-hydroxyacyl-CoA dehydrogenase / enoyl-CoA hydratase / 3-hydroxybutyryl-CoA epimerase: fadJ; 3-hydroxyacyl-CoA dehydrogenase / enoyl-CoA hydratase / 3-hydroxybutyryl-CoA epimerase / enoyl-CoA isomerase: fadB_2.

This pathway is Pinene, camphor and geraniol degradation - Serratia odorifera.
KEGG pathway sof00907
Class: Metabolism > Metabolism of terpenoids and polyketides
